Organism: Vibrio aquaticus. Proteins placed by automatic annotation (unreviewed entries).

Sub-pathway: 2-amino-4-hydroxy-6-hydroxymethyl-7,8-dihydropteridine diphosphate from 7,8-dihydroneopterin triphosphate
Step 3 of 4: dihydroneopterin aldolase (EC 4.1.2.25); 7,8-dihydroneopterin epimerase (EC 5.1.99.8). Genes: EJ063_14015 (A0A3S0PMZ3)
  7,8-dihydroneopterin = 6-hydroxymethyl-7,8-dihydropterin + glycolaldehyde [RHEA:10540]
  7,8-dihydroneopterin = 7,8-dihydromonapterin [RHEA:45328]

Sub-pathway: 7,8-dihydrofolate from 2-amino-4-hydroxy-6-hydroxymethyl-7,8-dihydropteridine diphosphate and 4-aminobenzoate
Step 1 of 2: dihydropteroate synthase (EC 2.5.1.15). Genes: folP (EJ063_14440, A0A432CUB9)
  (7,8-dihydropterin-6-yl)methyl diphosphate + 4-aminobenzoate = 7,8-dihydropteroate + diphosphate [RHEA:19949]
Step 2 of 2: tetrahydrofolate synthase (EC 6.3.2.17); dihydrofolate synthase (EC 6.3.2.12). Genes: EJ063_05990 (A0A3S0Q218)
  (6S)-5,6,7,8-tetrahydrofolyl-(gamma-L-Glu)(n) + L-glutamate + ATP = (6S)-5,6,7,8-tetrahydrofolyl-(gamma-L-Glu)(n+1) + ADP + phosphate + H(+) [RHEA:10580]
  7,8-dihydropteroate + L-glutamate + ATP = 7,8-dihydrofolate + ADP + phosphate + H(+) [RHEA:23584]
  (6R)-5,10-methylenetetrahydrofolyl-(gamma-L-Glu)(n) + L-glutamate + ATP = (6R)-5,10-methylenetetrahydrofolyl-(gamma-L-Glu)(n+1) + ADP + phosphate + H(+) [RHEA:51912]
  10-formyltetrahydrofolyl-(gamma-L-Glu)(n) + L-glutamate + ATP = 10-formyltetrahydrofolyl-(gamma-L-Glu)(n+1) + ADP + phosphate + H(+) [RHEA:51904]

Sub-pathway: 5,6,7,8-tetrahydrofolate from 7,8-dihydrofolate
Step 1 of 1: dihydrofolate reductase (EC 1.5.1.3). Genes: EJ063_13930 (A0A3S0V250)
  (6S)-5,6,7,8-tetrahydrofolate + NADP(+) = 7,8-dihydrofolate + NADPH + H(+) [RHEA:15009]

Not placed at a step:
Other members. Genes: folK (EJ063_14235, A0A3S0N4G0), folK (EJ063_14020, A0A3S0PMH1)

Pathway: tetrahydrofolate biosynthesis (cofactor biosynthesis) in Vibrio aquaticus.
